PpGpp biosynthesis in Lentzea waywayandensis

Class: Purine metabolism. Proteins placed by automatic annotation (unreviewed entries).

Sub-pathway: ppGpp from GTP
Step 1 of 2: GTP diphosphokinase (EC 2.7.6.5). Genes: SAMN04488564_11474 (A0A1I6FF09)
  GTP + ATP = guanosine 3'-diphosphate 5'-triphosphate + AMP [RHEA:22088]
